A KEGG organism pathway
Organism: Glutamicibacter mishrai (Prokaryotes > Bacteria > Actinomycetota > Glutamicibacter)
Genes are placed on KEGG's reference pathway by orthology. The organism may not use every step.
Only part of this genome's gene assignments is listed here.

Reactions
- L-Aspartate => 4-Phospho-L-aspartate. ATP + L-Aspartate <=> ADP + 4-Phospho-L-aspartate (R00480, EC 2.7.2.4). Catalysed by aspartate kinase: NMP99_01815.
- Sulfate => Adenylyl sulfate. ATP + Sulfate <=> Diphosphate + Adenylyl sulfate (R00529, EC 2.7.7.4). Catalysed by sulfate adenylyltransferase subunit 1: NMP99_09485; sulfate adenylyltransferase subunit 2: NMP99_09490.
- Pyruvate + L-Aspartate 4-semialdehyde => (2S,4S)-4-Hydroxy-2,3,4,5-tetrahydrodipicolinate. L-Aspartate 4-semialdehyde + Pyruvate <=> (2S,4S)-4-Hydroxy-2,3,4,5-tetrahydrodipicolinate + H2O (R10147, EC 4.3.3.7). Catalysed by 4-hydroxy-tetrahydrodipicolinate synthase: NMP99_05670, dapA (NMP99_05795), NMP99_08325.
- (2S,4S)-4-Hydroxy-2,3,4,5-tetrahydrodipicolinate => 2,3,4,5-Tetrahydrodipicolinate. 2,3,4,5-Tetrahydrodipicolinate + NAD+ + H2O <=> (2S,4S)-4-Hydroxy-2,3,4,5-tetrahydrodipicolinate + NADH + H+ (R04198, EC 1.17.1.8). Catalysed by 4-hydroxy-tetrahydrodipicolinate reductase: dapB (NMP99_05780).
- (2S,4S)-4-Hydroxy-2,3,4,5-tetrahydrodipicolinate => 2,3,4,5-Tetrahydrodipicolinate. 2,3,4,5-Tetrahydrodipicolinate + NADP+ + H2O <=> (2S,4S)-4-Hydroxy-2,3,4,5-tetrahydrodipicolinate + NADPH + H+ (R04199, EC 1.17.1.8). Catalysed by 4-hydroxy-tetrahydrodipicolinate reductase: dapB.

Other genes on the map
- asd (NMP99_12290): aspartate-semialdehyde dehydrogenase [K00133; EC 1.2.1.11]

This pathway is Monobactam biosynthesis - Glutamicibacter mishrai.
KEGG pathway gmi00261
Class: Metabolism > Biosynthesis of other secondary metabolites
